A KEGG organism pathway
Organism: Promethearchaeum syntrophicum (Prokaryotes > Archaea > Promethearchaeota > Promethearchaeum)
Genes are placed on KEGG's reference pathway by orthology. The organism may not use every step.

Reaction sequence 1:
1) Glycine + Lipoylprotein <=> [Protein]-S8-aminomethyldihydrolipoyllysine + CO2 (R03425, EC 1.4.4.2). Catalysed by glycine cleavage system P protein (glycine dehydrogenase) subunit 1: gcvPA (DSAG12_00476); glycine cleavage system P protein (glycine dehydrogenase) subunit 2: DSAG12_00477.
2) [Protein]-S8-aminomethyldihydrolipoyllysine + Tetrahydrofolate <=> Dihydrolipoylprotein + 5,10-Methylenetetrahydrofolate + Ammonia (R04125, EC 2.1.2.10). Catalysed by glycine cleavage system T protein (aminomethyltransferase): gcvT (DSAG12_00474).
3) Dihydrolipoylprotein <=> Lipoylprotein. Dihydrolipoylprotein + NAD+ <=> Lipoylprotein + NADH + H+ (R03815, EC 1.8.1.4). Catalysed by dihydrolipoyl dehydrogenase: lpdA_2 (DSAG12_03318).
4) From the substrate of step 2: Glycine + Tetrahydrofolate => Ammonia + 5,10-Methylenetetrahydrofolate. Glycine + Tetrahydrofolate + NAD+ <=> 5,10-Methylenetetrahydrofolate + Ammonia + CO2 + NADH + H+ (R01221, EC 1.4.1.27). Catalysed by glycine cleavage system P protein (glycine dehydrogenase) subunit 1: gcvPA; glycine cleavage system P protein (glycine dehydrogenase) subunit 2: DSAG12_00477; dihydrolipoyl dehydrogenase: lpdA_2; glycine cleavage system T protein (aminomethyltransferase): gcvT; glycine cleavage system H protein: gcvH (DSAG12_00475).

Further reactions:
* Enzyme N6-(dihydrolipoyl)lysine <=> Enzyme N6-(lipoyl)lysine. Enzyme N6-(dihydrolipoyl)lysine + NAD+ <=> Enzyme N6-(lipoyl)lysine + NADH + H+ (R07618, EC 1.8.1.4). Catalysed by dihydrolipoyl dehydrogenase: lpdA_2.
* [Glycine cleavage system H]-N6-octanoyl-L-lysine <=> Dihydrolipoylprotein (R12691). Catalysed by lipoyl synthase: DSAG12_02059; lipoyl synthase: DSAG12_02061.
* (R)-Lipoate => Lipoyl-AMP. ATP + (R)-Lipoate <=> Diphosphate + Lipoyl-AMP (R07770, EC 6.3.1.20). Catalysed by lipoate---protein ligase: lplA (DSAG12_02060).
* Octanoic acid => [Lipoyl-carrier protein E2]-N6-octanoyl-L-lysine. ATP + Octanoic acid + Lipoyl-carrier protein E2 <=> [Lipoyl-carrier protein E2]-N6-octanoyl-L-lysine + AMP + Diphosphate (R12429, EC 6.3.1.20). Catalysed by lipoate---protein ligase: lplA.
* (R)-Lipoate => Lipoylprotein. ATP + (R)-Lipoate + Glycine cleavage system H <=> Lipoylprotein + AMP + Diphosphate (R12433, EC 6.3.1.20). Catalysed by lipoate---protein ligase: lplA.
* Dihydrolipoate => Dihydrolipoyl-AMP. ATP + Dihydrolipoate <=> Dihydrolipoyl-AMP + Diphosphate (R12434). Catalysed by lipoate---protein ligase: lplA.
* (R)-Lipoate => Enzyme N6-(lipoyl)lysine. ATP + (R)-Lipoate + Lipoyl-carrier protein E2 <=> Enzyme N6-(lipoyl)lysine + AMP + Diphosphate (R12449, EC 6.3.1.20). Catalysed by lipoate---protein ligase: lplA.

The pathway described above: Lipoic acid metabolism - Promethearchaeum syntrophicum
KEGG pathway psyt00785
Class: Metabolism > Metabolism of cofactors and vitamins

Modules complete in this genome:
* Glycine cleavage system (M00621)
* Pyruvate oxidation, pyruvate => acetyl-CoA (M00307)
